Hopanoid biosynthesis in Ancylomarina subtilis

Class: Secondary metabolite biosynthesis. Proteins placed by automatic annotation (unreviewed entries).

Other members. Genes: EV201_3274 (A0A4Q7V9G3)
